EMBL GEMs Gulbenkiania indica DSM 17901: Exchange and demand reactions
Organism: Gulbenkiania indica DSM 17901
175 reactions.

Boundary reactions, extracellular space, both ways: H2O; 2',3'-Cyclic AMP; 2',3'-Cyclic CMP; 2',3'-Cyclic GMP; 2',3'-Cyclic UMP; H+; 2-Phosphoglycolate; D-Glycerate 2-phosphate; 3,4-Dihydroxybenzoate; L-Leucine; 3'-AMP; 3'-cmp; 3'-GMP; 3 Hydroxyphenylacetic acid; L-alanine-D-glutamate-meso-2,6-diaminoheptanedioate; 3-Phospho-D-glycerate; 3'-UMP; 4-Aminobenzoate; 4-Hydroxybenzoate; L-Alanine; 4-Hydroxy-L-threonine; Chloride; Acetaldehyde; N-Acetyl-D-galactosamine 1-phosphate; N-Acetyl-D-glucosamine 1-phosphate; Acetate; Choline; Cis-Aconitate; Phosphate; Inosine; Ammonium; Adenine; L-Malate; L-Asparagine; L-Cysteine; D-Alanine; Glycine; L-Serine; L-Threonine; L-Arginine; AMP; D Arabinose; Fe3+; L-Lysine; Arsenite; Arsenate; Potassium; Cellobiose; Methanol; Butyrate (n-C4:0); Benzoate; Calcium; 1,5-Diaminopentane; Citrate; Magnesium; Mn2+; Co2+; Zinc; Succinate; Formate; Oxalate; CMP; CO2; Core oligosaccharide lipid A; Cu2+; O2; L-Glutamate; Deoxyadenosine; Deoxyinosine; DAMP; Decanoate (n-C10:0); DCMP; Deoxycytidine; Dodecanoate (n-C12:0); DGMP; Deoxyguanosine; DIMP; D-Lactate; Deoxyribose; DTMP; DUMP; Deoxyuridine; Hexadecanoate (n-C16:0); Hexadecenoate (n-C16:1); Octadecanoate (n-C18:0); Octadecenoate (n-C18:1); Tetradecanoate (n-C14:0); Ethanolamine; Ethanol; H2; Fe2+; Enterochelin; Fe-enterobactin; Ferrioxamine-B-fe; Ferrioxamine-B; Formamide; Folate; D-Fructose; Fumarate; Sn-Glycero-3-phosphoethanolamine; Glycerophosphoglycerol; Alpha-D-Galactose 1-phosphate; Reduced glutathione; D-Gluconate; D-Glucuronate 1-phosphate; D-Glucuronate; Glycine betaine; Glycolate; Glycerol; GMP; Oxidized glutathione; Hydrogen peroxide; Guanine; Hydrogen sulfide; 4-Hydroxyphenylacetate; Hypoxanthine; Hexanoate (n-C6:0); Taurine; Isocitrate; L-Isoleucine; IMP; Indole; KDO(2)-lipid IV(A); L-alanine-L-glutamate; KDO(2)-lipid (A); L-Lactate; Melibiose; L-Methionine; Molybdate; NMN; Nitrite; N Ribosylnicotinamide C11H15N2O5; Nitrate; (O16 antigen)x4 core oligosaccharide lipid A; Oxaloacetate; Octanoate (n-C8:0); Phenylacetic acid; Propionate (n-C3:0); L-Prolinylglycine; Putrescine; Pyridoxine; Pyruvate; UDPglucose; Sulfate; L-Valine; Raffinose; Ribitol; Spermidine; UDPgalactose; Salmochelin-S4-Fe-III.
Boundary reactions, extracellular space, both ways: Salmochelin-S4; Sulfite; Sulfur; D-tartrate; Tetrathionate; Thymidine; Toluene; Trehalose; Thiosulfate; Tetradecenoate (n-C14:1); UDP-N-acetyl-D-glucosamine; UDP-N-acetyl-D-galactosamine; UDP-D-glucuronate; Uracil; Xanthine; Xanthosine 5'-phosphate; Xanthosine.
Boundary reactions, cytosol, leaves the system: 2-Octaprenyl-6-hydroxyphenol; P-Cresol; 4-Hydroxy-benzyl alcohol; 5'-deoxyribose; Bis-molybdopterin guanine dinucleotide; Heme O; Lipoate (protein bound); Siroheme.